Organism: Cyanidioschyzon merolae
Source: MapMan bin assignment (Mercator4 X4, Ensembl Plants 39)

Genes assigned to this bin (1):
- rpl31 (50S ribosomal protein L31)

MapMan bin: Protein biosynthesis > organelle translation machineries > plastidial ribosome > large subunit proteome > psRPL31 component
Identifier: 17.6.2.1.26
Parent bin: Protein biosynthesis > organelle translation machineries > plastidial ribosome > large subunit proteome
